Sulfur relay system - Lactobacillus jensenii
KEGG pathway lje04122
Organism: Lactobacillus jensenii (Prokaryotes > Bacteria > Bacilli > Lactobacillus)
Derived from the reference map by orthology, which does not show that the pathway is active here.
Class: Genetic Information Processing > Folding, sorting and degradation

Ubiquitin and ubiquitin-like proteins (Ubls) are signalling messengers that control many cellular functions, such as cell proliferation, apoptosis, and DNA repair. It is suggested that Ub-protein modification evolved from prokaryotic sulfurtransfer systems. Molybdenum cofactor (Moco) and thiamin are sulfur-containing cofactors whose biosynthesis includes a key sulfur transfer step that uses unique sulfur carrier proteins, MoaD and ThiS. Ubiquitin, MoaD, and ThiS are all structurally related proteins whose C-termini are activated through adenylation by homologous E1-like enzymes. s2T biosynthesis may share similar chemistry with Moco and thiamin synthesis. In Saccharomyces cerevisiae, Urm1 and Uba4 function as part of a ubl protein conjugation system, though they have sequence homology to bacterial sulfur-transfer enzymes and the ability to function in sulfur transfer.

Interactions and regulation (reference wiring, genes placed by orthology)
  Key: -> activation, -| inhibition, => induced expression, =| repressed expression, --- binding, -+- dissociation, ..> indirect effect, -/- lost interaction, ... state change.
  BUE77_05800 [iscS]/BUE77_05955 [iscS] -> BUE77_05950 [thiI]

Genes
  BUE77_05800: cysteine desulfurase [K04487; EC 2.8.1.7]
  BUE77_05955: aminotransferase V [K04487; EC 2.8.1.7]
  BUE77_05790: tRNA 2-thiouridine(34) synthase MnmA [K00566; EC 2.8.1.13]
  BUE77_05950: tRNA 4-thiouridine(8) synthase ThiI [K03151; EC 2.8.1.4]
